A KEGG organism pathway
Organism: Candidatus Nitrosotenuis cloacae (Prokaryotes > Archaea > Nitrososphaerota > Nitrosotenuis)
Genes are placed on KEGG's reference pathway by orthology. The organism may not use every step.

[Reactions]
- 2-Hydroxymuconate <=> gamma-Oxalocrotonate (R03966, EC 5.3.2.6). Catalysed by 4-oxalocrotonate tautomerase: SU86_005415.
- Acetoacetyl-CoA => Acetyl-CoA. 2 Acetyl-CoA <=> CoA + Acetoacetyl-CoA (R00238, EC 2.3.1.9). Catalysed by acetyl-CoA C-acetyltransferase: SU86_005400, SU86_001935.

The pathway described above: Benzoate degradation - Candidatus Nitrosotenuis cloacae
KEGG pathway tah00362
Class: Metabolism > Xenobiotics biodegradation and metabolism
